Organism: Cyanobium gracile PCC 6307, genome GCF_000316515.1 (Cyanobacteriota); 7 of 12 orthologous groups of one pathway present.

- MenF, Isochorismate synthase (COG1169; EC 5.4.4.2): CYAGR_RS13350 (WP_043327264.1, 462 aa)
- MenD, 2-succinyl-5-enolpyruvyl-6-hydroxy-3-cyclohexene-1-carboxylate synthase (COG1165; EC 2.2.1.9): CYAGR_RS01675 (WP_245552574.1, 612 aa)
- MenH, 2-succinyl-6-hydroxy-2,4-cyclohexadiene-1-carboxylate synthase (COG0596; EC 4.2.99.20): CYAGR_RS00990 (WP_015107876.1, 303 aa), CYAGR_RS05510 (WP_015108798.1, 319 aa), CYAGR_RS10190 (WP_015109726.1, 301 aa), CYAGR_RS13625 (WP_015110423.1, 322 aa), CYAGR_RS15040 (WP_015110700.1, 204 aa), CYAGR_RS16180 (WP_015110930.1, 263 aa)
- MenE/FadK, O-succinylbenzoic acid-CoA ligase (COG0318; EC 6.2.1.26): CYAGR_RS08190 (WP_015109334.1, 516 aa), CYAGR_RS13365 (WP_015110371.1, 417 aa)
- MenB, 1,4-dihydroxy-2-naphthoyl-CoA synthase (COG0447; EC 4.1.3.36): CYAGR_RS01670 (WP_015108025.1, 284 aa)
- FadM, 1,4-dihydroxy-2-naphthoyl-CoA hydrolase (COG0824; EC 3.1.2.28): CYAGR_RS07620 (WP_015109221.1, 154 aa), CYAGR_RS13380 (WP_015110374.1, 147 aa)
- MenA, 1,4-dihydroxy-2-naphthoate polyprenyltransferase (COG1575; EC 2.5.1.74): CYAGR_RS13355 (WP_015110369.1, 329 aa)
Not found in this genome: MenC (COG1441), MqnA (COG1427), Add (COG1816), MtnN (COG0775), MqnD (COG2107)

Pathway or system: Menaquinone biosynthesis.
